Organism: Musa acuminata
Source: MapMan bin assignment (PLAZA 5.0)

Genes assigned to this bin (4):
Ma03_g18700, Ma06_g16640, Ma06_g24250, Ma10_g13900

MapMan bin: Lipid metabolism > sphingolipid biosynthesis > glycosylinositol phosphorylceramide (GIPC) biosynthesis > inositol phosphorylceramide synthase (IPCS)
Identifier: 5.4.14.1
Parent bin: Lipid metabolism > sphingolipid biosynthesis > glycosylinositol phosphorylceramide (GIPC) biosynthesis
